Methane metabolism - Mycolicibacterium litorale
KEGG pathway mll00680
Organism: Mycolicibacterium litorale (Prokaryotes > Bacteria > Actinomycetota > Mycolicibacterium)
Derived from the reference map by orthology, which does not show that the pathway is active here.
Only part of this genome's gene assignments is listed here.
Class: Metabolism > Energy metabolism

Methane is metabolized principally by methanotrophs and methanogens in the global carbon cycle. Methanotrophs consume methane as the only source of carbon, while methanogens produce methane as a metabolic byproduct. Methylotrophs, which are microorganisms that can obtain energy for growth by oxidizing one-carbon compounds, such as methanol and methane, are situated between methanotrophs and methanogens. Methanogens can obtain energy for growth by converting a limited number of substrates to methane under anaerobic conditions. Three types of methanogenic pathways are known: CO2 to methane, methanol to methane, and acetate to methane. Methanogens use 2-mercaptoethanesulfonate (CoM; coenzyme M) as the terminal methyl carrier in methanogenesis and have four enzymes for CoM biosynthesis. Coenzyme B-Coenzyme M heterodisulfide reductase (Hdr), requiring for the final reaction steps of methanogenic pathway, is divided into two types: cytoplasmic HdrABC in most methanogens and membrane-bound HdrED in Methanosarcina species. In methanotrophs and methyltrophs methane is oxidized to form formaldehyde, which is at the diverging point for further oxidation to CO2 for energy source and assimilation for biosynthesis. There are three pathways that convert formaldehyde to C2 or C3 compounds: serine pathway, ribulose monophosphate pathway, and xylulose monophosphate pathway. The first two pathways are found in prokaryotes and the third is found in yeast. As a special case of methylotrophs, various amines can be used as carbon sources in trimethylamine metabolism.

Reactions
Glycine => L-Serine. 5,10-Methylenetetrahydrofolate + Glycine + H2O <=> Tetrahydrofolate + L-Serine (R00945, EC 2.1.2.1). Catalysed by glycine hydroxymethyltransferase: B1R94_06315.
Phosphoenolpyruvate => Oxaloacetate. Orthophosphate + Oxaloacetate <=> H2O + Phosphoenolpyruvate + CO2 (R00345, EC 4.1.1.31). Catalysed by phosphoenolpyruvate carboxylase: B1R94_15930.
5,10-Methylenetetrahydromethanopterin => 5-Methyl-5,6,7,8-tetrahydromethanopterin. 5,10-Methylenetetrahydromethanopterin + Reduced coenzyme F420 <=> 5-Methyl-5,6,7,8-tetrahydromethanopterin + Coenzyme F420 (R04464, EC 1.5.98.2). Catalysed by 5,10-methylenetetrahydromethanopterin reductase: B1R94_12750.
Acetate <=> Acetyl phosphate. ATP + Acetate <=> ADP + Acetyl phosphate (R00315, EC 2.7.2.1). Catalysed by acetate kinase: B1R94_03390.
Acetyl phosphate <=> Acetyl-CoA. Acetyl-CoA + Orthophosphate <=> CoA + Acetyl phosphate (R00230, EC 2.3.1.8). Catalysed by phosphate acetyltransferase: B1R94_11990; phosphate acetyltransferase: B1R94_03385.
Acetate <=> Acetyl-CoA. ATP + Acetate + CoA <=> AMP + Diphosphate + Acetyl-CoA (R00235, EC 6.2.1.1). Catalysed by acetyl-CoA synthetase: B1R94_02935, B1R94_26225.
5-Amino-6-(1-D-ribitylamino)uracil => 5-Amino-5-(4-hydroxybenzyl)-6-(D-ribitylimino)-5,6-dihydrouracil. 5-Amino-6-(1-D-ribitylamino)uracil + L-Tyrosine + S-Adenosyl-L-methionine <=> 5-Amino-5-(4-hydroxybenzyl)-6-(D-ribitylimino)-5,6-dihydrouracil + Iminoglycine + L-Methionine + 5'-Deoxyadenosine (R12161, EC 2.5.1.147). Catalysed by FO synthase: fbiC (B1R94_06840).
5-Amino-5-(4-hydroxybenzyl)-6-(D-ribitylimino)-5,6-dihydrouracil => 7,8-Didemethyl-8-hydroxy-5-deazariboflavin. 5-Amino-5-(4-hydroxybenzyl)-6-(D-ribitylimino)-5,6-dihydrouracil + S-Adenosyl-L-methionine <=> 7,8-Didemethyl-8-hydroxy-5-deazariboflavin + Ammonia + L-Methionine + 5'-Deoxyadenosine (R12162, EC 4.3.1.32). Catalysed by FO synthase: fbiC.
(2S)-Lactyl-2-diphospho-5'-guanosine + 7,8-Didemethyl-8-hydroxy-5-deazariboflavin => Coenzyme F420-0. 7,8-Didemethyl-8-hydroxy-5-deazariboflavin + (2S)-Lactyl-2-diphospho-5'-guanosine <=> Coenzyme F420-0 + GMP (R09398, EC 2.7.8.28). Catalysed by LPPG:FO 2-phospho-L-lactate transferase: B1R94_21305.
Glycerone phosphate <=> D-Fructose 1,6-bisphosphate. D-Fructose 1,6-bisphosphate <=> Glycerone phosphate + D-Glyceraldehyde 3-phosphate (R01068, EC 4.1.2.13). Catalysed by fructose-bisphosphate aldolase, class I: B1R94_22030.
L-Serine => 5,10-Methylenetetrahydromethanopterin. L-Serine + 5,6,7,8-Tetrahydromethanopterin <=> 5,10-Methylenetetrahydromethanopterin + Glycine + H2O (R09099, EC 2.1.2.1). Catalysed by glycine hydroxymethyltransferase: B1R94_06315.
2-Phospho-D-glycerate <=> 3-Phospho-D-glycerate (R01518, EC 5.4.2.11). Catalysed by 2,3-bisphosphoglycerate-dependent phosphoglycerate mutase: B1R94_03910.
Enolpyruvoyl-2-diphospho-5'-guanosine + 7,8-Didemethyl-8-hydroxy-5-deazariboflavin => Dehydro coenzyme F420-0. Enolpyruvoyl-2-diphospho-5'-guanosine + 7,8-Didemethyl-8-hydroxy-5-deazariboflavin <=> GMP + Dehydro coenzyme F420-0 (R12648, EC 2.7.8.28). Catalysed by LPPG:FO 2-phospho-L-lactate transferase: B1R94_21305.
Pyruvate => Phosphoenolpyruvate. ATP + Pyruvate + H2O <=> AMP + Phosphoenolpyruvate + Orthophosphate (R00199, EC 2.7.9.2). Catalysed by pyruvate, water dikinase: B1R94_08420, B1R94_25060, B1R94_25065.
S-(Hydroxymethyl)glutathione => S-Formylglutathione. S-(Hydroxymethyl)glutathione + NAD+ <=> S-Formylglutathione + NADH + H+ (R06983, EC 1.1.1.284). Catalysed by S-(hydroxymethyl)glutathione dehydrogenase / alcohol dehydrogenase: B1R94_24615.
